One subsystem of Gut microbiome atlas model msp_0735, a genome-scale metabolic model of Monoglobus pectinilyticus (metagenomic species pangenome msp_0735): 63 reactions.
The model file names no subsystems; reactions are grouped by the subsystem or pathway that their identifiers have in BiGG, VMH, KEGG or MetaCyc, so a group may be only a fragment of its pathway.

- H2O + ATP -> ADP + Phosphate + H+ in the cytosol. ATP phosphohydrolase (protein-secreting) (EC 3.6.1.3, 3.6.1.5, 3.6.1.8, 3.6.1.15, 3.6.3.1, 3.6.3.2, 3.6.3.3, 3.6.3.4, 3.6.3.5, 3.6.3.6, 3.6.3.7, 3.6.3.8, 3.6.3.9, 3.6.3.10, 3.6.3.11, 3.6.3.12, 3.6.3.14, 3.6.3.15, 3.6.3.16, 3.6.3.17, 3.6.3.18, 3.6.3.19, 3.6.3.20, 3.6.3.21, 3.6.3.22, 3.6.3.23, 3.6.3.24, 3.6.3.25, 3.6.3.26, 3.6.3.27, 3.6.3.28, 3.6.3.29, 3.6.3.30, 3.6.3.31, 3.6.3.32, 3.6.3.33, 3.6.3.34, 3.6.3.35, 3.6.3.36, 3.6.3.37, 3.6.3.38, 3.6.3.39, 3.6.3.40, 3.6.3.41, 3.6.3.42, 3.6.3.43, 3.6.3.44, 3.6.3.46, 3.6.3.47, 3.6.3.48, 3.6.3.49, 3.6.3.50, 3.6.3.51, 3.6.3.52, 3.6.3.53, 3.6.4.1, 3.6.4.2, 3.6.4.3, 3.6.4.4, 3.6.4.5, 3.6.4.6, 3.6.4.7, 3.6.4.8, 3.6.4.9, 3.6.4.10, 3.6.4.11, 3.6.1.-), no gene assigned.
- ATP -> PPi + cAMP in the cytosol. ATP pyrophosphate-lyase (cyclizing) (EC 4.6.1.1), no gene assigned.
- ATP + AMP <-> 2 ADP in the cytosol. ATP:AMP phosphotransferase (EC 2.7.4.3), no gene assigned.
- H2O + AMP <-> ribose-5-phosphate + Adenine in the cytosol. AMP phosphoribohydrolase (EC 3.2.2.4), no gene assigned.
- PRPP + Adenine -> PPi + AMP in the cytosol. AMP:pyrophosphate phosphoribosyltransferase (EC 2.4.2.7, 2.4.2.8), no gene assigned.
- H2O + Adenosine <-> D-Ribose + Adenine in the cytosol. Adenosine ribohydrolase (EC 3.2.2.1, 3.2.2.7, 3.2.2.8), no gene assigned.
- H2O + Guanosine <-> D-Ribose + Guanine in the cytosol. Guanosine ribohydrolase (EC 3.2.2.1, 3.2.2.8), no gene assigned.
- H2O + Inosine <-> D-Ribose + HYXN in the cytosol. Inosine ribohydrolase (EC 3.2.2.1, 3.2.2.2, 3.2.2.8), no gene assigned.
- H2O + Xanthosine <-> D-Ribose + XAN in the cytosol. Xanthosine ribohydrolase (EC 3.2.2.1, 3.2.2.8), no gene assigned.
- H2O + NAD + HYXN <-> NADH + H+ + XAN in the cytosol. Xanthine:NAD+ oxidoreductase (EC 1.17.1.4, 1.1.1.204), no gene assigned.
- H2O + NAD + XAN -> NADH + H+ + Urate in the cytosol. xanthine:NAD+ oxidoreductase (EC 1.17.1.4, 1.1.1.204), no gene assigned.
- PRPP + XAN -> PPi + XMP in the cytosol. XMP:pyrophosphate phosphoribosyltransferase (EC 2.4.2.22, 2.4.2.8), no gene assigned.
- H2O + NAD + IMP <-> NADH + H+ + XMP in the cytosol. IMP:NAD+ oxidoreductase (EC 1.1.1.205), no gene assigned.
- ATP + NH3 + XMP <-> PPi + AMP + H+ + GMP in the cytosol. Xanthosine-5'-phosphate:ammonia ligase (AMP-forming) (EC 6.3.4.1, 6.3.5.2), no gene assigned.
- ATP + GMP <-> ADP + GDP in the cytosol. ATP:(d)GMP phosphotransferase (EC 2.7.4.8), no gene assigned.
- H2O + GMP -> Phosphate + H+ + Guanosine in the cytosol. Guanosine 5'-monophosphate phosphohydrolase (EC 3.1.3.5, 3.1.3.5), no gene assigned.
- Phosphate + H+ + Guanosine <-> Guanine + Ribose 1-phosphate in the cytosol. guanosine:orthophosphate ribosyltransferase (EC 2.4.2.1, 2.4.2.15), no gene assigned.
- PRPP + Guanine -> PPi + GMP in the cytosol. GMP:pyrophosphate phosphoribosyltransferase (EC 2.4.2.7, 2.4.2.8, 2.4.2.22), no gene assigned.
- H2O + H+ + Guanine -> NH3 + XAN in the cytosol. Guanine aminohydrolase (EC 3.5.4.3), no gene assigned.
- Phosphate + H+ + Xanthosine <-> XAN + Ribose 1-phosphate in the cytosol. Xanthosine:orthophosphate ribosyltransferase (EC 2.4.2.1), no gene assigned.
- Phosphate + H+ + Adenosine <-> Adenine + Ribose 1-phosphate in the cytosol. Adenosine:orthophosphate ribosyltransferase (EC 2.4.2.1), no gene assigned.
- Phosphate + H+ + Deoxyadenosine <-> Adenine + deoxyribose-1-phosphate in the cytosol. Deoxyadenosine:orthophosphate ribosyltransferase (EC 2.4.2.1, 2.4.2.4), no gene assigned.
- Phosphate + H+ + Deoxyguanosine <-> Guanine + deoxyribose-1-phosphate in the cytosol. Deoxyguanosine:orthophosphate ribosyltransferase (EC 2.4.2.1, 2.4.2.4), no gene assigned.
- Phosphate + H+ + Deoxyinosine <-> HYXN + deoxyribose-1-phosphate in the cytosol. Deoxyinosine:orthophosphate ribosyltransferase (EC 2.4.2.1, 2.4.2.4), no gene assigned.
- PRPP + HYXN -> PPi + IMP in the cytosol. IMP:pyrophosphate phosphoribosyltransferase (EC 2.4.2.8), no gene assigned.
- H2O + IMP -> Phosphate + H+ + Inosine in the cytosol. Inosine 5'-monophosphate phosphohydrolase (EC 3.1.3.5, 3.1.3.5), no gene assigned.
- Phosphate + H+ + Inosine <-> HYXN + Ribose 1-phosphate in the cytosol. inosine:orthophosphate ribosyltransferase (EC 2.4.2.1, 2.4.2.15), no gene assigned.
- H2O + IMP <-> FAICAR in the cytosol. IMP 1,2-hydrolase (decyclizing) (EC 3.5.4.10), no gene assigned.
- GTP + L-Aspartate + IMP <-> Phosphate + GDP + 2 H+ + Adenylosuccinate in the cytosol. IMP:L-aspartate ligase (GDP-forming) (EC 6.3.4.4), no gene assigned.
- Adenylosuccinate <-> AMP + Fumarate in the cytosol. N6-(1,2-Dicarboxyethyl)AMP AMP-lyase (EC 4.3.2.2), no gene assigned.
- SAICAR <-> Fumarate + AICAR in the cytosol. 1-(5'-Phosphoribosyl)-5-amino-4-(N-succinocarboxamide)-imidazole (EC 4.3.2.2), no gene assigned.
- 10-Formyltetrahydrofolate + AICAR -> Tetrahydrofolate + FAICAR in the cytosol. 10-Formyltetrahydrofolate:5'-phosphoribosyl-5-amino-4- (EC 2.1.2.3), no gene assigned.
- H2O + ATP + L-Glutamine + XMP -> PPi + AMP + L-Glutamate + H+ + GMP in the cytosol. Xanthosine-5'-phosphate:L-glutamine amido-ligase (AMP-forming) (EC 6.3.5.2), no gene assigned.
- H2O + XMP -> Phosphate + H+ + Xanthosine in the cytosol. Xanthosine 5'-phosphate phosphohydrolase (EC 3.1.3.5, 3.1.3.5), no gene assigned.
- H2O + AMP -> Phosphate + H+ + Adenosine in the cytosol. Adenosine 5'-monophosphate phosphohydrolase (EC 3.1.3.5, 3.1.3.5), no gene assigned.
- H2O + GTP -> PPi + GMP in the cytosol. Guanosine 5'-triphosphate pyrophosphohydrolase (EC 3.6.1.8, 3.6.1.19), no gene assigned.
- ATP + GTP -> AMP + Guanosine 5'-triphosphate,3'-diphosphate in the cytosol. ATP:GTP 3'-pyrophosphotransferase (EC 2.7.6.5), no gene assigned.
- H2O + Guanosine 5'-triphosphate,3'-diphosphate -> Phosphate + H+ + Guanosine 3',5'-bis(diphosphate) in the cytosol. Guanosine 3'-diphosphate 5'-triphosphate 5'-phosphohydrolase (EC 3.6.1.11, 3.6.1.40), no gene assigned.
- GDP + Phosphoenolpyruvate -> Pyruvate + GTP in the cytosol. GTP:pyruvate O2-phosphotransferase (EC 2.7.1.40), no gene assigned.
- GTP -> PPi + cGMP in the cytosol. GTP pyrophosphate-lyase (cyclizing) (EC 4.6.1.1, 4.6.1.2), no gene assigned.
- H2O + ITP -> PPi + IMP in the cytosol. Inosine 5'-triphosphate pyrophosphohydrolase (EC 3.6.1.8, 3.6.1.19), no gene assigned.
- H2O + ADPribose -> AMP + ribose-5-phosphate in the cytosol. ADPribose ribophosphohydrolase (EC 3.6.1.13), no gene assigned.
- H2O + L-Glutamine + PRPP -> PPi + L-Glutamate + 5-Phosphoribosylamine in the cytosol. 5-Phosphoribosylamine:pyrophosphate phosphoribosyltransferase (EC 2.4.2.14), no gene assigned.
- ATP + Glycine + 5-Phosphoribosylamine -> ADP + Phosphate + H+ + GAR in the cytosol. 5-Phospho-D-ribosylamine:glycine ligase (ADP-forming) (EC 6.3.4.13), no gene assigned.
- 10-Formyltetrahydrofolate + GAR -> H+ + Tetrahydrofolate + N-Formyl-GAR in the cytosol. 10-Formyltetrahydrofolate:5'-phosphoribosylglycinamide (EC 2.1.2.2), no gene assigned.
- H2O + ATP + L-Glutamine + N-Formyl-GAR -> ADP + Phosphate + L-Glutamate + H+ + 5'-Phosphoribosylformylglycinamidine in the cytosol. 5'-Phosphoribosylformylglycinamide:L-glutamine amido-ligase (EC 6.3.5.3), no gene assigned.
- ATP + 5'-Phosphoribosylformylglycinamidine <-> ADP + Phosphate + H+ + AIR in the cytosol. 2-(Formamido)-N1-(5-phosphoribosyl)acetamidine cyclo-ligase (EC 6.3.3.1), no gene assigned.
- ATP + APS -> Sulfate + H+ + AppppA in the cytosol. APS:ATP adenylyltransferase (EC 2.7.7.53), no gene assigned.
- Phosphate + H+ + AppppA -> ATP + ADP in the cytosol. ADP:ATP adenylyltransferase (EC 2.7.7.53), no gene assigned.
- H2O + XTP -> PPi + XMP in the cytosol. XTP pyrophosphohydrolase (EC 3.6.1.19), no gene assigned.
- H2O + dITP -> PPi + dIMP in the cytosol. 2'-Deoxyinosine-5'-triphosphate pyrophosphohydrolase (EC 3.6.1.19), no gene assigned.
- H2O + 2',3'-Cyclic AMP -> 3'-AMP in the cytosol. 2',3'-Cyclic AMP 3'-nucleotidohydrolase (EC 3.1.4.16), no gene assigned.
- H2O + 3'-AMP -> Phosphate + H+ + Adenosine in the cytosol. 3'-Adenosine monophosphate phosphohydrolase (EC 3.1.3.6), no gene assigned.
- ATP + L-Aspartate + 5'-Phosphoribosyl-4-carboxy-5-aminoimidazole -> ADP + Phosphate + 2 H+ + SAICAR in the cytosol. 1-(5-Phosphoribosyl)-5-amino-4-carboxyimidazole:L-aspartate ligase (EC 6.3.2.6), no gene assigned.
- H2O + 2',3'-Cyclic GMP -> Gp in the cytosol. 2',3'-Cyclic GMP 3'-nucleotidohydrolase (EC 3.1.4.16), no gene assigned.
- H2O + Gp -> Phosphate + H+ + Guanosine in the cytosol. Guanosine 3'-phosphate phosphohydrolase (EC 3.1.3.6), no gene assigned.
- 5'-Phosphoribosyl-4-carboxy-5-aminoimidazole -> H+ + 5-phosphoribosyl-5-carboxyaminoimidazole in the cytosol. 5-carboxyamino-1-(5-phospho-D-ribosyl)imidazole carboxymutase (EC 5.4.99.18), no gene assigned.
- GTP + trdrd -> H2O + dGTP + trdox in the cytosol. Ribonucleotide reductase: GTP (EC 1.17.4.2), no gene assigned.
- H2O + dGTP -> PPi + dGMP in the cytosol. 2'-Deoxyguanosine 5'-triphosphate pyrophosphohydrolase (EC 3.6.1.19), no gene assigned.
- H2O + dGMP -> Phosphate + H+ + Deoxyguanosine in the cytosol. 2'-Deoxyguanosine 5'-monophosphate phosphohydrolase (EC 3.1.3.5, 3.1.3.5), no gene assigned.
- H+ + Deoxyguanosine + Triphosphate -> H2O + dGTP in the cytosol. dGTP triphosphohydrolase (EC 3.1.5.1), no gene assigned.
- ATP + dGMP <-> ADP + dGDP in the cytosol. ATP:(d)GMP phosphotransferase (EC 2.7.4.12, 2.7.4.8), no gene assigned.
- Phosphoenolpyruvate + dGDP -> Pyruvate + dGTP in the cytosol. dATP:pyruvate O2-phosphotransferase (EC 2.7.1.40), no gene assigned.

Subsystem: Purine metabolism